methylglyoxal degradation IX

Organism: Physcomitrella patens
Source: MossCyc enzyme list, placed on PMN pathways by enzyme name (computationally predicted pathway/genome database)

Steps:
1. (R)-lactate + H+ => methylglyoxal + H2O (EC 4.2.1.130; GLYOXIII-RXN)
   enzyme: glyoxalase, encoded by Pp3c20_17570, Pp3c8_11120, Pp3s32_650, Pp3c1_25700

Genes (4): Pp3c20_17570, Pp3c8_11120, Pp3s32_650, Pp3c1_25700

Identifier: PWY-8458
Pathway class: Methylglyoxal Detoxification
Linked pathways: methylglyoxal -> L-threonine degradation III (to methylglyoxal)
Evidence in the reference record: experimental
